Organism: Secale cereale
Source: MapMan bin assignment (PLAZA 5.0)

Genes assigned to this bin (2):
- GWHGASIY017787
- GWHGASIY017731

MapMan bin: Protein biosynthesis > organelle machinery > plastidial ribosome > large ribosomal subunit proteome > component psRPL27
Identifier: 17.7.2.1.23
Parent bin: Protein biosynthesis > organelle machinery > plastidial ribosome > large ribosomal subunit proteome
